D-alanine biosynthesis in Ancylobacter novellus DSM 506

Class: Amino-acid biosynthesis. Proteins placed by automatic annotation (unreviewed entries).

Sub-pathway: D-alanine from L-alanine
Step 1 of 1: alanine racemase (EC 5.1.1.1). Genes: Snov_1077 (D7A723)
  L-alanine = D-alanine [RHEA:20249]
